Organism: Oryza barthii
Source: PlantRegMap
Method: promoter scan with the factor's binding motif, no further support

Genes with the motif in their promoter (1084):
EFTS EIF6 EPlOBAG00000000054 EPlOBAG00000000073 EPlOBAG00000000074 EPlOBAG00000000099 EPlOBAG00000000121 EPlOBAG00000000122 EPlOBAG00000000166 EPlOBAG00000000217 EPlOBAG00000000218 EPlOBAG00000000233 EPlOBAG00000000253 EPlOBAG00000000263 EPlOBAG00000000315 EPlOBAG00000000362 EPlOBAG00000000364 EPlOBAG00000000369 EPlOBAG00000000391 EPlOBAG00000000420 EPlOBAG00000000467 EPlOBAG00000000482 EPlOBAG00000000494 EPlOBAG00000000495 EPlOBAG00000000499
EPlOBAG00000000505 EPlOBAG00000000523 EPlOBAG00000000581 EPlOBAG00000000707 EPlOBAG00000000734 EPlOBAG00000000742 EPlOBAG00000000759 EPlOBAG00000000829 EPlOBAG00000000831 EPlOBAG00000000865 EPlOBAG00000000869 EPlOBAG00000000897 EPlOBAG00000000963 EPlOBAG00000000998 EPlOBAG00000001013 EPlOBAG00000001030 EPlOBAG00000001145 EPlOBAG00000001242 EPlOBAG00000001353 EPlOBAG00000001419 EPlOBAG00000001486 EPlOBAG00000001512 EPlOBAG00000001536 EPlOBAG00000001543 EPlOBAG00000001866
EPlOBAG00000001940 EPlOBAG00000001943 EPlOBAG00000001944 EPlOBAG00000001951 EPlOBAG00000001964 EPlOBAG00000001985 EPlOBAG00000002076 EPlOBAG00000002077 EPlOBAG00000002146 EPlOBAG00000002154 EPlOBAG00000002156 EPlOBAG00000002162 EPlOBAG00000002193 EPlOBAG00000002195 EPlOBAG00000002199 EPlOBAG00000002207 EPlOBAG00000002281 EPlOBAG00000002327 EPlOBAG00000002334 EPlOBAG00000002357 EPlOBAG00000002365 EPlOBAG00000002408 EPlOBAG00000002428 EPlOBAG00000002478 EPlOBAG00000002487
EPlOBAG00000002490 EPlOBAG00000002491 EPlOBAG00000002548 EPlOBAG00000002549 EPlOBAG00000002574 EPlOBAG00000002575 EPlOBAG00000002606 EPlOBAG00000002642 EPlOBAG00000002644 EPlOBAG00000002681 EPlOBAG00000002771 EPlOBAG00000002778 MLO OBART01G00830 OBART01G01000 OBART01G01170 OBART01G01520 OBART01G01970 OBART01G02110 OBART01G02350 OBART01G02650 OBART01G02920 OBART01G03080 OBART01G03110 OBART01G03880
OBART01G04070 OBART01G04260 OBART01G04330 OBART01G04390 OBART01G05050 OBART01G05150 OBART01G05240 OBART01G05360 OBART01G05390 OBART01G05850 OBART01G06860 OBART01G07350 OBART01G07370 OBART01G07400 OBART01G08060 OBART01G08150 OBART01G08370 OBART01G08390 OBART01G08600 OBART01G08960 OBART01G09540 OBART01G10160 OBART01G10310 OBART01G10340 OBART01G11680
OBART01G11730 OBART01G12590 OBART01G12640 OBART01G12790 OBART01G12970 OBART01G13960 OBART01G14400 OBART01G14640 OBART01G14900 OBART01G15150 OBART01G15910 OBART01G15930 OBART01G16130 OBART01G16280 OBART01G16980 OBART01G17480 OBART01G17500 OBART01G17810 OBART01G18050 OBART01G19380 OBART01G19390 OBART01G19690 OBART01G20800 OBART01G20910 OBART01G21080
OBART01G21360 OBART01G22030 OBART01G22810 OBART01G22850 OBART01G23410 OBART01G23940 OBART01G24800 OBART01G25090 OBART01G25450 OBART01G25520 OBART01G25640 OBART01G26210 OBART01G26480 OBART01G27120 OBART01G27180 OBART01G27900 OBART01G28260 OBART01G28420 OBART01G28530 OBART01G29120 OBART01G29170 OBART01G30350 OBART01G30480 OBART01G30570 OBART01G30620
OBART01G31240 OBART01G31860 OBART01G32400 OBART01G32850 OBART01G33660 OBART01G33890 OBART01G33930 OBART01G35390 OBART01G35850 OBART01G37250 OBART01G38270 OBART01G38310 OBART01G38520 OBART01G38540 OBART01G38620 OBART01G38630 OBART01G39050 OBART01G39380 OBART01G40150 OBART01G40390 OBART01G40510 OBART01G40560 OBART01G41820 OBART01G42250 OBART01G42520
OBART01G42790 OBART01G42960 OBART01G43010 OBART01G43460 OBART01G43580 OBART01G43700 OBART01G43840 OBART01G44170 OBART01G44270 OBART01G44610 OBART01G44870 OBART01G44920 OBART01G45300 OBART02G00220 OBART02G00470 OBART02G00560 OBART02G01030 OBART02G01480 OBART02G01710 OBART02G01720 OBART02G01940 OBART02G02130 OBART02G03420 OBART02G03430 OBART02G03620
OBART02G04130 OBART02G04230 OBART02G04720 OBART02G04770 OBART02G04890 OBART02G05090 OBART02G05520 OBART02G06000 OBART02G06070 OBART02G06420 OBART02G06440 OBART02G06500 OBART02G06890 OBART02G07060 OBART02G07190 OBART02G07460 OBART02G07530 OBART02G08460 OBART02G09490 OBART02G09950 OBART02G09980 OBART02G09990 OBART02G10700 OBART02G11030 OBART02G11040
OBART02G11120 OBART02G11690 OBART02G11710 OBART02G12900 OBART02G13120 OBART02G13320 OBART02G13830 OBART02G14300 OBART02G14470 OBART02G14950 OBART02G14960 OBART02G15590 OBART02G15720 OBART02G15940 OBART02G15990 OBART02G16030 OBART02G16210 OBART02G16230 OBART02G16420 OBART02G16640 OBART02G16830 OBART02G17130 OBART02G17550 OBART02G18900 OBART02G19170
OBART02G19350 OBART02G19530 OBART02G19910 OBART02G20450 OBART02G21800 OBART02G22620 OBART02G22830 OBART02G22920 OBART02G22930 OBART02G22950 OBART02G23620 OBART02G23950 OBART02G24250 OBART02G25050 OBART02G25060 OBART02G25610 OBART02G26570 OBART02G26820 OBART02G28580 OBART02G30080 OBART02G30800 OBART02G30870 OBART02G31300 OBART02G32550 OBART02G32860
OBART02G32870 OBART02G32960 OBART02G33730 OBART02G33910 OBART02G34560 OBART02G34740 OBART02G34750 OBART02G34870 OBART02G34910 OBART02G35020 OBART02G35120 OBART02G35410 OBART02G35890 OBART02G35960 OBART02G36340 OBART02G36410 OBART02G36590 OBART02G37030 OBART02G37130 OBART02G37140 OBART02G37230 OBART02G37980 OBART02G38060 OBART02G38070 OBART02G38140
OBART03G00180 OBART03G00520 OBART03G00560 OBART03G01580 OBART03G01610 OBART03G02350 OBART03G02360 OBART03G03000 OBART03G03120 OBART03G03180 OBART03G03980 OBART03G04230 OBART03G04360 OBART03G04770 OBART03G05090 OBART03G05470 OBART03G05700 OBART03G06120 OBART03G06130 OBART03G06510 OBART03G06550 OBART03G06970 OBART03G07000 OBART03G07670 OBART03G07990
OBART03G08060 OBART03G08450 OBART03G08530 OBART03G08620 OBART03G08820 OBART03G08940 OBART03G09450 OBART03G10170 OBART03G10750 OBART03G11440 OBART03G11680 OBART03G12750 OBART03G12990 OBART03G13550 OBART03G13630 OBART03G13870 OBART03G14280 OBART03G15130 OBART03G15370 OBART03G16470 OBART03G16970 OBART03G17880 OBART03G17990 OBART03G18590 OBART03G19350
OBART03G19660 OBART03G19800 OBART03G20030 OBART03G20190 OBART03G21090 OBART03G22120 OBART03G22140 OBART03G22290 OBART03G22300 OBART03G22750 OBART03G23170 OBART03G23900 OBART03G24370 OBART03G24970 OBART03G25050 OBART03G25530 OBART03G25680 OBART03G27110 OBART03G27250 OBART03G28030 OBART03G28460 OBART03G28750 OBART03G28890 OBART03G29510 OBART03G29520
OBART03G29610 OBART03G29730 OBART03G29840 OBART03G30300 OBART03G30740 OBART03G30830 OBART03G30930 OBART03G31630 OBART03G31710 OBART03G32230 OBART03G32740 OBART03G32900 OBART03G33530 OBART03G33810 OBART03G34250 OBART03G34400 OBART03G34760 OBART03G34850 OBART03G35040 OBART03G35480 OBART03G35720 OBART03G35890 OBART03G36350 OBART03G36660 OBART03G36850
OBART03G37410 OBART03G38140 OBART03G38380 OBART03G39890 OBART03G40090 OBART03G40270 OBART03G40930 OBART03G41020 OBART03G41270 OBART04G00130 OBART04G00430 OBART04G00600 OBART04G00710 OBART04G00720 OBART04G01200 OBART04G01320 OBART04G01720 OBART04G02200 OBART04G02240 OBART04G02250 OBART04G02300 OBART04G02590 OBART04G02780 OBART04G03710 OBART04G04240
OBART04G05020 OBART04G05050 OBART04G05740 OBART04G05810 OBART04G05980 OBART04G06380 OBART04G06670 OBART04G06790 OBART04G06940 OBART04G07680 OBART04G07690 OBART04G07770 OBART04G07870 OBART04G08330 OBART04G09520 OBART04G10010 OBART04G10020 OBART04G10230 OBART04G10240 OBART04G10650 OBART04G10910 OBART04G11050 OBART04G11530 OBART04G11680 OBART04G11920
OBART04G12730 OBART04G12740 OBART04G12770 OBART04G13530 OBART04G13820 OBART04G14450 OBART04G14730 OBART04G14740 OBART04G15320 OBART04G15730 OBART04G15850 OBART04G16150 OBART04G16550 OBART04G16600 OBART04G17070 OBART04G17390 OBART04G18280 OBART04G18510 OBART04G18680 OBART04G18690 OBART04G19410 OBART04G19980 OBART04G20170 OBART04G20190 OBART04G20610
OBART04G20710 OBART04G20730 OBART04G21460 OBART04G21590 OBART04G21810 OBART04G21990 OBART04G22070 OBART04G22700 OBART04G23040 OBART04G23990 OBART04G24110 OBART04G24800 OBART04G24930 OBART04G25230 OBART04G26230 OBART04G26530 OBART04G26760 OBART04G26770 OBART04G27740 OBART04G27890 OBART04G28310 OBART04G29820 OBART04G30360 OBART04G30680 OBART05G00320
OBART05G01010 OBART05G01050 OBART05G01650 OBART05G02200 OBART05G02320 OBART05G02470 OBART05G02890 OBART05G03070 OBART05G03250 OBART05G03610 OBART05G04040 OBART05G04630 OBART05G04670 OBART05G05320 OBART05G05370 OBART05G05470 OBART05G05670 OBART05G05760 OBART05G05980 OBART05G05990 OBART05G06230 OBART05G07060 OBART05G07260 OBART05G07560 OBART05G08750
OBART05G08790 OBART05G08940 OBART05G09040 OBART05G09260 OBART05G09520 OBART05G09690 OBART05G09730 OBART05G09820 OBART05G10540 OBART05G11040 OBART05G11200 OBART05G11620 OBART05G11940 OBART05G12250 OBART05G12590 OBART05G12790 OBART05G13160 OBART05G13610 OBART05G13930 OBART05G13970 OBART05G14020 OBART05G14090 OBART05G14180 OBART05G14280 OBART05G15010
OBART05G15510 OBART05G15570 OBART05G15860 OBART05G16150 OBART05G17230 OBART05G17620 OBART05G18300 OBART05G18960 OBART05G19140 OBART05G19290 OBART05G19540 OBART05G19620 OBART05G19870 OBART05G20880 OBART05G21030 OBART05G21540 OBART05G21770 OBART05G23790 OBART05G23860 OBART05G24060 OBART05G24110 OBART05G25170 OBART05G25210 OBART05G25380 OBART05G27470
OBART05G27780 OBART05G27840 OBART05G27850 OBART05G28190 OBART05G28230 OBART06G00630 OBART06G00690 OBART06G00890 OBART06G01630 OBART06G01920 OBART06G02430 OBART06G02520 OBART06G02580 OBART06G02610 OBART06G02680 OBART06G03030 OBART06G03310 OBART06G04070 OBART06G04290 OBART06G04390 OBART06G04700 OBART06G04990 OBART06G05000 OBART06G05060 OBART06G05770
OBART06G05830 OBART06G05900 OBART06G06060 OBART06G06370 OBART06G06440 OBART06G06670 OBART06G07270 OBART06G08110 OBART06G08420 OBART06G08790 OBART06G09220 OBART06G10050 OBART06G10700 OBART06G11150 OBART06G12450 OBART06G12800 OBART06G12810 OBART06G14100 OBART06G14170 OBART06G14510 OBART06G14580 OBART06G15240 OBART06G15900 OBART06G16320 OBART06G16780
OBART06G17410 OBART06G17720 OBART06G17950 OBART06G17960 OBART06G18470 OBART06G18800 OBART06G19060 OBART06G19640 OBART06G21020 OBART06G22070 OBART06G22720 OBART06G22840 OBART06G23040 OBART06G23050 OBART06G24060 OBART06G24270 OBART06G24330 OBART06G24440 OBART06G25940 OBART06G26730 OBART06G26970 OBART06G27430 OBART06G27720 OBART06G27770 OBART07G00220
OBART07G00540 OBART07G00560 OBART07G00590 OBART07G00710 OBART07G01060 OBART07G01960 OBART07G01980 OBART07G02070 OBART07G02940 OBART07G03270 OBART07G03730 OBART07G04140 OBART07G04310 OBART07G04690 OBART07G04750 OBART07G04790 OBART07G04930 OBART07G05050 OBART07G05330 OBART07G05690 OBART07G05850 OBART07G06030 OBART07G06040 OBART07G06460 OBART07G06510
OBART07G06720 OBART07G06870 OBART07G07470 OBART07G07820 OBART07G08650 OBART07G08810 OBART07G09640 OBART07G09680 OBART07G10120 OBART07G10220 OBART07G10550 OBART07G10970 OBART07G11320 OBART07G11490 OBART07G11530 OBART07G11680 OBART07G11770 OBART07G12220 OBART07G12440 OBART07G12450 OBART07G12730 OBART07G12780 OBART07G13290 OBART07G13310 OBART07G13380
OBART07G13780 OBART07G13930 OBART07G14050 OBART07G14090 OBART07G14160 OBART07G15680 OBART07G16110 OBART07G17290 OBART07G17960 OBART07G18430 OBART07G18470 OBART07G18620 OBART07G18760 OBART07G19610 OBART07G20560 OBART07G20800 OBART07G21160 OBART07G21560 OBART07G21750 OBART07G21920 OBART07G22720 OBART07G23110 OBART07G24010 OBART07G24060 OBART07G24220
OBART07G24750 OBART07G25450 OBART07G25540 OBART07G25760 OBART07G26030 OBART07G26050 OBART07G27490 OBART08G00010 OBART08G00040 OBART08G00660 OBART08G00670 OBART08G00840 OBART08G01500 OBART08G01950 OBART08G02390 OBART08G02400 OBART08G02530 OBART08G02940 OBART08G03130 OBART08G04070 OBART08G04240 OBART08G04430 OBART08G05020 OBART08G05110 OBART08G05230
OBART08G05730 OBART08G05740 OBART08G06610 OBART08G06840 OBART08G06920 OBART08G07020 OBART08G07030 OBART08G07770 OBART08G09700 OBART08G09920 OBART08G10410 OBART08G10490 OBART08G10850 OBART08G11150 OBART08G11310 OBART08G11610 OBART08G11670 OBART08G11830 OBART08G12140 OBART08G12900 OBART08G13370 OBART08G13430 OBART08G13710 OBART08G14310 OBART08G14690
OBART08G15420 OBART08G15510 OBART08G17640 OBART08G17650 OBART08G18320 OBART08G18770 OBART08G19270 OBART08G20290 OBART08G20380 OBART08G20530 OBART08G21830 OBART08G22160 OBART08G22330 OBART08G22590 OBART08G22960 OBART09G00120 OBART09G00330 OBART09G00340 OBART09G00490 OBART09G00860 OBART09G00870 OBART09G00950 OBART09G01150 OBART09G01160 OBART09G02120
OBART09G02540 OBART09G02740 OBART09G03350 OBART09G03880 OBART09G04070 OBART09G04230 OBART09G04370 OBART09G04430 OBART09G05100 OBART09G05150 OBART09G05650 OBART09G05780 OBART09G05940 OBART09G06390 OBART09G06400 OBART09G06710 OBART09G07280 OBART09G07740 OBART09G08790 OBART09G08820 OBART09G08910 OBART09G09180 OBART09G10550 OBART09G10680 OBART09G10840
OBART09G10900 OBART09G11170 OBART09G11200 OBART09G11450 OBART09G12040 OBART09G12240 OBART09G12270 OBART09G13230 OBART09G13550 OBART09G13650 OBART09G14490 OBART09G14740 OBART09G14960 OBART09G15140 OBART09G15160 OBART09G15470 OBART09G15510 OBART09G15520 OBART09G15590 OBART09G15800 OBART09G16270 OBART09G17640 OBART09G17710 OBART09G17870 OBART09G18800
OBART09G19010 OBART09G19330 OBART09G19350 OBART09G19770 OBART09G19900 OBART09G20550 OBART10G00730 OBART10G00740 OBART10G00910 OBART10G01030 OBART10G01090 OBART10G01200 OBART10G01500 OBART10G02070 OBART10G02820 OBART10G02980 OBART10G03220 OBART10G03230 OBART10G03360 OBART10G04250 OBART10G04330 OBART10G04390 OBART10G04580 OBART10G04830 OBART10G04920
OBART10G05000 OBART10G05070 OBART10G05390 OBART10G05690 OBART10G06120 OBART10G06140 OBART10G06860 OBART10G07520 OBART10G08150 OBART10G09520 OBART10G09930 OBART10G10960 OBART10G10970 OBART10G11210 OBART10G11670 OBART10G12450 OBART10G12670 OBART10G12950 OBART10G13180 OBART10G13440 OBART10G13680 OBART10G13730 OBART10G13770 OBART10G13870 OBART10G15430
OBART10G15510 OBART10G15580 OBART10G15590 OBART10G15750 OBART10G15920 OBART10G16330 OBART10G16860 OBART10G17260 OBART10G17510 OBART10G17720 OBART10G17760 OBART10G17780 OBART10G17790 OBART10G17920 OBART10G18660 OBART10G19060 OBART10G19470 OBART10G19580 OBART10G19840 OBART11G00360 OBART11G00510 OBART11G00800 OBART11G00820 OBART11G01660 OBART11G02120
OBART11G02180 OBART11G02740 OBART11G03120 OBART11G03430 OBART11G03780 OBART11G03790 OBART11G03950 OBART11G04100 OBART11G04510 OBART11G04630 OBART11G04680 OBART11G05110 OBART11G05250 OBART11G05810 OBART11G06130 OBART11G06410 OBART11G06480 OBART11G06610 OBART11G06830 OBART11G06960 OBART11G07120 OBART11G07180 OBART11G07290 OBART11G07510 OBART11G07620
OBART11G08760 OBART11G09000 OBART11G09060 OBART11G09130 OBART11G09670 OBART11G09960 OBART11G10170 OBART11G10470 OBART11G10650 OBART11G10660 OBART11G11380 OBART11G11950 OBART11G11960 OBART11G12070 OBART11G12520 OBART11G12940 OBART11G13780 OBART11G13890 OBART11G14860 OBART11G14870 OBART11G15150 OBART11G15300 OBART11G15600 OBART11G15690 OBART11G15720
OBART11G15740 OBART11G15820 OBART11G16010 OBART11G16240 OBART11G16580 OBART11G16830 OBART11G16920 OBART11G16950 OBART11G17130 OBART11G17670 OBART11G18110 OBART11G18480 OBART11G19000 OBART11G19200 OBART11G19390 OBART11G19540 OBART11G19660 OBART11G19740 OBART11G19940 OBART11G19970 OBART11G20710 OBART11G20720 OBART11G20770 OBART11G21130 OBART11G21470
OBART11G21620 OBART11G22260 OBART12G00410 OBART12G00460 OBART12G00590 OBART12G01570 OBART12G01790 OBART12G03180 OBART12G03220 OBART12G03500 OBART12G03600 OBART12G03880 OBART12G03890 OBART12G04150 OBART12G04230 OBART12G04350 OBART12G04560 OBART12G04600 OBART12G05300 OBART12G05910 OBART12G06370 OBART12G07960 OBART12G08250 OBART12G08600 OBART12G09400
OBART12G09490 OBART12G09670 OBART12G09740 OBART12G10360 OBART12G10490 OBART12G10500 OBART12G10570 OBART12G11000 OBART12G11070 OBART12G11290 OBART12G11430 OBART12G11540 OBART12G12730 OBART12G13960 OBART12G14280 OBART12G14380 OBART12G14400 OBART12G14780 OBART12G15710 OBART12G15770 OBART12G16520 OBART12G17340 OBART12G17510 OBART12G17830 OBART12G17880
OBART12G18170 OBART12G18320 OBART12G19110 OBART12G19120 OBART12G19160 OBART12G19460 OBART12G20040 OBARTa0033P09.4 PFK

Regulon: OBART01G27360 targets
